Organism: Ruegeria pomeroyi DSS-3. Proteins placed by automatic annotation (unreviewed entries).

Sub-pathway: phenylpyruvate from prephenate
Step 1 of 1: prephenate dehydratase (EC 4.2.1.51). Genes: SPO3539 (Q5LMM4)
  prephenate + H(+) = 3-phenylpyruvate + CO2 + H2O [RHEA:21648]

Pathway: L-phenylalanine biosynthesis (amino-acid biosynthesis) in Ruegeria pomeroyi DSS-3.
